Protein homeostasis > ubiquitin-proteasome system > ubiquitin-fold protein deconjugation > UFM deconjugation > UFM1-specific protease
Triticum turgidum, MapMan bin assignment (PLAZA 5.0)

Identifier: 19.2.3.4.1
Parent bin: Protein homeostasis > ubiquitin-proteasome system > ubiquitin-fold protein deconjugation > UFM deconjugation

Genes assigned to this bin (2):
- TRITD7Bv1G137900
- TRITD7Av1G182930
